Tetrahydrofolate biosynthesis in Mycobacterium numidiamassiliense

Class: Cofactor biosynthesis. Proteins placed by automatic annotation (unreviewed entries).

Sub-pathway: 2-amino-4-hydroxy-6-hydroxymethyl-7,8-dihydropteridine diphosphate from 7,8-dihydroneopterin triphosphate
Step 3 of 4: dihydroneopterin aldolase (EC 4.1.2.25); 7,8-dihydroneopterin oxygenase (EC 1.13.11.81). Genes: MNAB215_2237 (A0A2U3P8I4)
  7,8-dihydroneopterin = 6-hydroxymethyl-7,8-dihydropterin + glycolaldehyde [RHEA:10540]
  7,8-dihydroneopterin + O2 = 7,8-dihydroxanthopterin + glycolaldehyde + formate + H(+) [RHEA:45332]
Step 4 of 4: 2-amino-4-hydroxy-6-hydroxymethyldihydropteridine diphosphokinase (EC 2.7.6.3). Genes: MNAB215_2238 (A0A2U3P8F8)
  6-hydroxymethyl-7,8-dihydropterin + ATP = (7,8-dihydropterin-6-yl)methyl diphosphate + AMP + H(+) [RHEA:11412]

Sub-pathway: 5,6,7,8-tetrahydrofolate from 7,8-dihydrofolate
Step 1 of 1: dihydrofolate reductase (EC 1.5.1.3). Genes: MNAB215_5698 (A0A2U3PI77)
  (6S)-5,6,7,8-tetrahydrofolate + NADP(+) = 7,8-dihydrofolate + NADPH + H(+) [RHEA:15009]

Not placed at a step:
Other members. Genes: MNAB215_3560 (A0A2U3PCE5)
